Organism: Drosophila albomicans. Proteins placed by automatic annotation (unreviewed entries).

Sub-pathway: (S)-3-hydroxy-3-methylglutaryl-CoA from 3-isovaleryl-CoA
Step 1 of 3: isovaleryl-CoA dehydrogenase (EC 1.3.8.4); short-chain acyl-CoA dehydrogenase (EC 1.3.8.1). Genes: LOC117572018 (A0A6P8XG41)
  3-methylbutanoyl-CoA + oxidized [electron-transfer flavoprotein] + H(+) = 3-methylbut-2-enoyl-CoA + reduced [electron-transfer flavoprotein] [RHEA:12276]
  butanoyl-CoA + oxidized [electron-transfer flavoprotein] + H(+) = (2E)-butenoyl-CoA + reduced [electron-transfer flavoprotein] [RHEA:24004]
  pentanoyl-CoA + oxidized [electron-transfer flavoprotein] + H(+) = (2E)-pentenoyl-CoA + reduced [electron-transfer flavoprotein] [RHEA:43456]
  hexanoyl-CoA + oxidized [electron-transfer flavoprotein] + H(+) = (2E)-hexenoyl-CoA + reduced [electron-transfer flavoprotein] [RHEA:43464]
Step 2 of 3: methylcrotonoyl-CoA carboxylase (EC 6.4.1.4). Genes: LOC117572194 (A0A6P8X3I1)
  3-methylbut-2-enoyl-CoA + hydrogencarbonate + ATP = 3-methyl-(2E)-glutaconyl-CoA + ADP + phosphate + H(+) [RHEA:13589]

Pathway: L-leucine degradation (amino-acid degradation) in Drosophila albomicans.
